Glutamate metabolism in Grimontia indica AK16
Subsystem of EMBL GEMs Grimontia indica AK16, a genome-scale metabolic model of Grimontia indica AK16. It holds 6 reactions and 14 genes.
The model file names no subsystems; reactions are grouped by the subsystem or pathway that their identifiers have in BiGG, VMH, KEGG or MetaCyc, so a group may be only a fragment of its pathway.

1. Glutaminase (GLUNpp), EC 6.3.5.5
   L-Glutamine + H2O → L-Glutamate + Ammonium  (periplasm)
   Genes: WP_002541077.1

2. Glutamine synthetase (GLNS), EC 6.3.1.2
   ATP + L-Glutamate + Ammonium → ADP + L-Glutamine + H+ + Phosphate  (cytosol)
   Genes: WP_002539711.1 or WP_039850582.1

3. Glutaminase (GLUN), EC 6.3.5.5
   L-Glutamine + H2O → L-Glutamate + Ammonium  (cytosol)
   Genes: WP_002537477.1 or WP_002539213.1 or WP_002541363.1

4. Glutamate Decarboxylase (GLUDC), EC 4.1.1.15
   L-Glutamate + H+ → 4-Aminobutanoate + CO2  (cytosol)
   Genes: WP_002539215.1

5. Glutamate dehydrogenase  NAD (GLUDxi), EC 1.4.1.4
   L-Glutamate + H2O + NAD+ → 2-Oxoglutarate + H+ + NADH + Ammonium  (cytosol)
   Genes: WP_002537076.1

6. Glutamate synthase (NADPH) (GLUSy), EC 1.4.1.13
   2-Oxoglutarate + L-Glutamine + H+ + NADPH → 2 L-Glutamate + NADP+  (cytosol)
   Genes: (WP_002538537.1 and WP_002542577.1) or (WP_002540419.1 and WP_002540420.1) or (WP_002540422.1 and WP_002540424.1)